# RNA processing > pre-mRNA splicing > U2-type-intron-specific major spliceosome > U5 small nuclear ribonucleoprotein particle (snRNP) > protein factor (U5-15kDa/YLS8)

Organism: Oryza brachyantha
Source: MapMan bin assignment (PLAZA 5.0)

Genes assigned to this bin (2):
- OB07G14970
- OB10G20980

Identifier: 16.2.1.4.1
Parent bin: RNA processing > pre-mRNA splicing > U2-type-intron-specific major spliceosome > U5 small nuclear ribonucleoprotein particle (snRNP)
